Chondroitin sulfate biosynthesis in Acanthocheilonema viteae

Class: Glycan metabolism. Proteins placed by automatic annotation (unreviewed entries).

Member: protein xylosyltransferase (EC 2.4.2.26). Genes: NAV_LOCUS8533 (A0A498SPN7)
  L-seryl-[protein] + UDP-alpha-D-xylose = 3-O-(beta-D-xylosyl)-L-seryl-[protein] + UDP + H(+) [RHEA:50192]
